Regulon: maker-scaffold883-snap-gene-0.22 targets (part 2 of 2)
Species: Eragrostis tef
Database: PlantRegMap
Method: promoter scan with the factor's binding motif, no further support

Genes with the motif in their promoter, continued:
maker-scaffold387-snap-gene-0.43, maker-scaffold3870-augustus-gene-0.14, maker-scaffold3896-snap-gene-0.37, maker-scaffold3897-snap-gene-0.21, maker-scaffold390-augustus-gene-2.52, maker-scaffold390-augustus-gene-2.53, maker-scaffold390-snap-gene-2.69, maker-scaffold3909-snap-gene-0.33, maker-scaffold3959-augustus-gene-0.10, maker-scaffold3963-augustus-gene-0.10, maker-scaffold3965-snap-gene-0.23, maker-scaffold3971-snap-gene-0.76, maker-scaffold3973-augustus-gene-1.37, maker-scaffold3997-snap-gene-0.31, maker-scaffold4009-snap-gene-1.33, maker-scaffold401-augustus-gene-0.28, maker-scaffold401-augustus-gene-1.33, maker-scaffold4012-augustus-gene-0.44, maker-scaffold4033-augustus-gene-1.18, maker-scaffold4044-augustus-gene-0.44, maker-scaffold409-augustus-gene-0.37, maker-scaffold409-augustus-gene-2.48, maker-scaffold4102-augustus-gene-1.23, maker-scaffold4107-augustus-gene-0.21, maker-scaffold4113-snap-gene-1.43,
maker-scaffold4121-snap-gene-0.29, maker-scaffold4129-augustus-gene-0.28, maker-scaffold4129-snap-gene-1.28, maker-scaffold4136-snap-gene-0.27, maker-scaffold414-augustus-gene-1.27, maker-scaffold4140-augustus-gene-0.34, maker-scaffold415-snap-gene-0.29, maker-scaffold416-snap-gene-1.30, maker-scaffold4163-augustus-gene-0.34, maker-scaffold4175-augustus-gene-1.26, maker-scaffold4175-snap-gene-1.36, maker-scaffold4186-snap-gene-0.47, maker-scaffold4189-snap-gene-0.12, maker-scaffold4194-augustus-gene-2.30, maker-scaffold422-augustus-gene-0.9, maker-scaffold4235-augustus-gene-0.36, maker-scaffold4239-augustus-gene-0.20, maker-scaffold4255-snap-gene-0.35, maker-scaffold4259-augustus-gene-0.14, maker-scaffold4264-snap-gene-1.35, maker-scaffold4293-snap-gene-0.36, maker-scaffold4304-augustus-gene-0.20, maker-scaffold4321-augustus-gene-0.24, maker-scaffold4326-snap-gene-0.7, maker-scaffold433-snap-gene-2.66,
maker-scaffold4339-snap-gene-0.41, maker-scaffold4342-augustus-gene-1.25, maker-scaffold4349-snap-gene-0.42, maker-scaffold4359-augustus-gene-0.25, maker-scaffold4371-augustus-gene-0.31, maker-scaffold4382-snap-gene-1.51, maker-scaffold441-augustus-gene-2.32, maker-scaffold441-snap-gene-0.31, maker-scaffold442-snap-gene-0.49, maker-scaffold4426-augustus-gene-0.21, maker-scaffold4431-snap-gene-1.42, maker-scaffold4438-augustus-gene-0.33, maker-scaffold4452-augustus-gene-1.38, maker-scaffold4453-augustus-gene-0.36, maker-scaffold4453-augustus-gene-1.13, maker-scaffold4484-snap-gene-0.38, maker-scaffold4489-augustus-gene-0.27, maker-scaffold449-augustus-gene-2.30, maker-scaffold450-snap-gene-1.25, maker-scaffold4515-augustus-gene-0.32, maker-scaffold4538-snap-gene-0.15, maker-scaffold4564-augustus-gene-0.38, maker-scaffold4569-snap-gene-1.26, maker-scaffold458-snap-gene-2.34, maker-scaffold4589-augustus-gene-1.27,
maker-scaffold4589-augustus-gene-2.19, maker-scaffold46-augustus-gene-0.34, maker-scaffold4604-snap-gene-1.30, maker-scaffold4608-snap-gene-1.45, maker-scaffold4609-augustus-gene-0.49, maker-scaffold461-snap-gene-2.34, maker-scaffold462-augustus-gene-1.40, maker-scaffold462-augustus-gene-1.42, maker-scaffold462-augustus-gene-3.40, maker-scaffold4636-snap-gene-1.54, maker-scaffold4655-augustus-gene-0.43, maker-scaffold4655-snap-gene-1.35, maker-scaffold4659-augustus-gene-0.31, maker-scaffold4659-snap-gene-1.14, maker-scaffold467-augustus-gene-0.39, maker-scaffold467-snap-gene-1.30, maker-scaffold4671-snap-gene-2.15, maker-scaffold4687-augustus-gene-2.45, maker-scaffold4687-snap-gene-2.49, maker-scaffold4696-snap-gene-0.33, maker-scaffold47-snap-gene-0.22, maker-scaffold4709-snap-gene-0.34, maker-scaffold4723-snap-gene-1.44, maker-scaffold474-augustus-gene-0.35, maker-scaffold4768-augustus-gene-0.12,
maker-scaffold4778-augustus-gene-0.15, maker-scaffold4789-augustus-gene-0.19, maker-scaffold48-augustus-gene-0.32, maker-scaffold48-snap-gene-3.53, maker-scaffold48-snap-gene-3.56, maker-scaffold4829-snap-gene-0.61, maker-scaffold4830-augustus-gene-0.12, maker-scaffold4833-snap-gene-0.19, maker-scaffold4884-augustus-gene-0.26, maker-scaffold489-augustus-gene-0.34, maker-scaffold489-augustus-gene-1.53, maker-scaffold4891-augustus-gene-0.18, maker-scaffold4893-snap-gene-1.18, maker-scaffold4897-snap-gene-0.25, maker-scaffold4907-snap-gene-0.11, maker-scaffold493-augustus-gene-2.17, maker-scaffold4931-augustus-gene-1.10, maker-scaffold494-snap-gene-0.24, maker-scaffold4940-snap-gene-0.36, maker-scaffold4952-augustus-gene-0.37, maker-scaffold4959-augustus-gene-2.39, maker-scaffold496-augustus-gene-0.25, maker-scaffold4977-snap-gene-1.29, maker-scaffold498-snap-gene-0.36, maker-scaffold4992-augustus-gene-0.28,
maker-scaffold5018-snap-gene-1.45, maker-scaffold5020-augustus-gene-1.28, maker-scaffold5028-snap-gene-0.20, maker-scaffold5033-augustus-gene-0.16, maker-scaffold5041-snap-gene-1.54, maker-scaffold5062-snap-gene-2.56, maker-scaffold51-augustus-gene-0.44, maker-scaffold51-snap-gene-2.34, maker-scaffold5134-snap-gene-0.27, maker-scaffold515-snap-gene-0.36, maker-scaffold5159-snap-gene-1.51, maker-scaffold5160-augustus-gene-0.38, maker-scaffold5161-snap-gene-0.20, maker-scaffold5167-augustus-gene-0.24, maker-scaffold5178-augustus-gene-0.7, maker-scaffold5194-augustus-gene-0.22, maker-scaffold52-snap-gene-0.33, maker-scaffold5200-augustus-gene-0.34, maker-scaffold5200-augustus-gene-0.35, maker-scaffold5201-augustus-gene-0.16, maker-scaffold5214-augustus-gene-0.32, maker-scaffold5218-augustus-gene-0.25, maker-scaffold525-snap-gene-1.39, maker-scaffold525-snap-gene-2.32, maker-scaffold525-snap-gene-3.51,
maker-scaffold5256-augustus-gene-0.20, maker-scaffold5276-augustus-gene-0.23, maker-scaffold5283-augustus-gene-0.37, maker-scaffold5283-augustus-gene-0.38, maker-scaffold5286-augustus-gene-0.48, maker-scaffold5298-augustus-gene-1.8, maker-scaffold5310-snap-gene-0.12, maker-scaffold5315-snap-gene-0.31, maker-scaffold5315-snap-gene-1.28, maker-scaffold5326-snap-gene-0.18, maker-scaffold5328-snap-gene-0.13, maker-scaffold5339-snap-gene-0.41, maker-scaffold5347-augustus-gene-0.24, maker-scaffold5350-augustus-gene-1.53, maker-scaffold5357-snap-gene-0.42, maker-scaffold5362-augustus-gene-0.32, maker-scaffold5372-augustus-gene-0.25, maker-scaffold5373-snap-gene-1.41, maker-scaffold5380-augustus-gene-0.32, maker-scaffold5391-augustus-gene-0.14, maker-scaffold5399-augustus-gene-0.28, maker-scaffold5445-augustus-gene-0.28, maker-scaffold5477-augustus-gene-0.31, maker-scaffold5477-augustus-gene-0.34, maker-scaffold5501-snap-gene-0.11,
maker-scaffold552-snap-gene-0.41, maker-scaffold553-snap-gene-1.39, maker-scaffold5567-augustus-gene-1.50, maker-scaffold558-snap-gene-0.24, maker-scaffold5601-augustus-gene-2.36, maker-scaffold5609-augustus-gene-1.39, maker-scaffold561-snap-gene-1.57, maker-scaffold5615-snap-gene-0.4, maker-scaffold5617-augustus-gene-0.43, maker-scaffold5617-snap-gene-0.51, maker-scaffold5620-augustus-gene-0.13, maker-scaffold5625-augustus-gene-0.36, maker-scaffold5643-snap-gene-0.27, maker-scaffold565-augustus-gene-0.29, maker-scaffold5658-snap-gene-0.30, maker-scaffold5659-augustus-gene-0.37, maker-scaffold5668-augustus-gene-0.32, maker-scaffold5675-augustus-gene-1.15, maker-scaffold5675-augustus-gene-1.16, maker-scaffold5675-snap-gene-0.39, maker-scaffold5680-augustus-gene-0.11, maker-scaffold5681-snap-gene-0.36, maker-scaffold5682-augustus-gene-0.37, maker-scaffold5682-snap-gene-0.50, maker-scaffold5685-snap-gene-0.16,
maker-scaffold5694-snap-gene-0.14, maker-scaffold5719-augustus-gene-0.40, maker-scaffold572-snap-gene-2.31, maker-scaffold5730-augustus-gene-0.34, maker-scaffold5731-augustus-gene-0.42, maker-scaffold5744-snap-gene-0.33, maker-scaffold5751-augustus-gene-0.37, maker-scaffold5751-augustus-gene-0.38, maker-scaffold5751-augustus-gene-1.17, maker-scaffold5760-augustus-gene-0.22, maker-scaffold5766-snap-gene-0.32, maker-scaffold5768-augustus-gene-1.26, maker-scaffold5770-augustus-gene-0.10, maker-scaffold578-snap-gene-0.21, maker-scaffold5787-snap-gene-0.24, maker-scaffold5795-augustus-gene-0.38, maker-scaffold5803-snap-gene-0.41, maker-scaffold5804-augustus-gene-1.37, maker-scaffold5804-snap-gene-0.58, maker-scaffold5816-snap-gene-0.37, maker-scaffold582-augustus-gene-0.27, maker-scaffold5850-snap-gene-0.12, maker-scaffold5854-augustus-gene-0.40, maker-scaffold5871-augustus-gene-0.37, maker-scaffold5878-augustus-gene-0.28,
maker-scaffold5884-augustus-gene-1.41, maker-scaffold5897-augustus-gene-0.31, maker-scaffold590-snap-gene-0.45, maker-scaffold590-snap-gene-0.46, maker-scaffold590-snap-gene-1.35, maker-scaffold591-snap-gene-1.44, maker-scaffold5912-snap-gene-0.46, maker-scaffold5913-snap-gene-0.35, maker-scaffold5935-augustus-gene-0.21, maker-scaffold5974-augustus-gene-0.13, maker-scaffold5975-augustus-gene-0.48, maker-scaffold5975-snap-gene-0.60, maker-scaffold6004-augustus-gene-0.48, maker-scaffold602-augustus-gene-0.38, maker-scaffold6023-snap-gene-0.43, maker-scaffold6023-snap-gene-0.46, maker-scaffold6031-augustus-gene-0.45, maker-scaffold604-augustus-gene-1.27, maker-scaffold604-snap-gene-1.33, maker-scaffold6040-augustus-gene-0.29, maker-scaffold6042-augustus-gene-1.39, maker-scaffold6042-snap-gene-0.46, maker-scaffold6042-snap-gene-1.67, maker-scaffold6042-snap-gene-1.68, maker-scaffold6047-augustus-gene-0.15,
maker-scaffold6067-snap-gene-0.17, maker-scaffold6095-augustus-gene-1.8, maker-scaffold610-augustus-gene-1.38, maker-scaffold610-augustus-gene-2.55, maker-scaffold610-snap-gene-2.61, maker-scaffold6101-augustus-gene-0.16, maker-scaffold6152-augustus-gene-0.32, maker-scaffold6160-snap-gene-0.31, maker-scaffold6161-snap-gene-0.15, maker-scaffold6180-snap-gene-0.41, maker-scaffold6192-augustus-gene-2.26, maker-scaffold6199-augustus-gene-0.23, maker-scaffold62-augustus-gene-1.33, maker-scaffold6201-augustus-gene-0.20, maker-scaffold6219-snap-gene-0.44, maker-scaffold6248-snap-gene-0.0, maker-scaffold6288-snap-gene-0.28, maker-scaffold629-snap-gene-3.29, maker-scaffold630-snap-gene-2.42, maker-scaffold633-snap-gene-2.26, maker-scaffold634-snap-gene-0.44, maker-scaffold6349-snap-gene-0.25, maker-scaffold635-snap-gene-1.20, maker-scaffold6363-snap-gene-1.29, maker-scaffold6369-snap-gene-1.30,
maker-scaffold640-snap-gene-0.30, maker-scaffold640-snap-gene-1.24, maker-scaffold6409-augustus-gene-0.34, maker-scaffold6443-snap-gene-0.26, maker-scaffold6459-augustus-gene-0.27, maker-scaffold6476-snap-gene-0.37, maker-scaffold6492-augustus-gene-0.53, maker-scaffold6533-augustus-gene-0.49, maker-scaffold6535-augustus-gene-0.23, maker-scaffold6542-augustus-gene-0.26, maker-scaffold6587-augustus-gene-0.11, maker-scaffold6626-snap-gene-0.14, maker-scaffold6671-augustus-gene-0.31, maker-scaffold6707-augustus-gene-0.21, maker-scaffold6736-augustus-gene-0.21, maker-scaffold6740-snap-gene-1.20, maker-scaffold6749-augustus-gene-0.23, maker-scaffold6774-augustus-gene-1.29, maker-scaffold6812-augustus-gene-0.27, maker-scaffold6812-augustus-gene-1.33, maker-scaffold682-snap-gene-1.32, maker-scaffold683-snap-gene-0.65, maker-scaffold6835-snap-gene-0.5, maker-scaffold6837-snap-gene-0.28, maker-scaffold6847-augustus-gene-0.42,
maker-scaffold6847-augustus-gene-0.47, maker-scaffold6857-snap-gene-0.35, maker-scaffold6877-snap-gene-0.17, maker-scaffold6890-snap-gene-1.24, maker-scaffold6896-augustus-gene-0.8, maker-scaffold6922-augustus-gene-0.28, maker-scaffold6941-augustus-gene-0.5, maker-scaffold6947-snap-gene-0.41, maker-scaffold6947-snap-gene-0.44, maker-scaffold6950-augustus-gene-1.37, maker-scaffold6974-augustus-gene-0.15, maker-scaffold698-snap-gene-0.61, maker-scaffold6988-augustus-gene-0.34, maker-scaffold6989-augustus-gene-0.20, maker-scaffold7001-augustus-gene-0.23, maker-scaffold7009-augustus-gene-0.35, maker-scaffold7034-snap-gene-2.14, maker-scaffold7047-snap-gene-0.34, maker-scaffold7055-augustus-gene-0.15, maker-scaffold708-snap-gene-0.35, maker-scaffold7126-snap-gene-0.46, maker-scaffold714-augustus-gene-1.42, maker-scaffold7158-snap-gene-0.50, maker-scaffold7162-augustus-gene-0.20, maker-scaffold7174-snap-gene-0.40,
maker-scaffold718-augustus-gene-0.44, maker-scaffold718-snap-gene-1.23, maker-scaffold7182-augustus-gene-0.10, maker-scaffold7249-snap-gene-0.30, maker-scaffold732-snap-gene-0.26, maker-scaffold7347-snap-gene-1.40, maker-scaffold7379-augustus-gene-1.38, maker-scaffold738-snap-gene-2.58, maker-scaffold746-augustus-gene-0.41, maker-scaffold7461-snap-gene-0.21, maker-scaffold747-snap-gene-1.44, maker-scaffold7492-snap-gene-0.46, maker-scaffold7500-snap-gene-0.55, maker-scaffold7545-snap-gene-1.9, maker-scaffold7553-snap-gene-0.33, maker-scaffold7562-augustus-gene-1.23, maker-scaffold7567-snap-gene-0.11, maker-scaffold7591-augustus-gene-0.37, maker-scaffold7619-augustus-gene-1.10, maker-scaffold7646-augustus-gene-0.19, maker-scaffold765-augustus-gene-0.17, maker-scaffold7705-snap-gene-1.47, maker-scaffold781-snap-gene-5.43, maker-scaffold7819-augustus-gene-0.31, maker-scaffold782-snap-gene-1.34,
maker-scaffold7874-augustus-gene-0.24, maker-scaffold7875-augustus-gene-0.28, maker-scaffold7892-augustus-gene-0.36, maker-scaffold7899-snap-gene-0.16, maker-scaffold7931-augustus-gene-1.33, maker-scaffold7947-snap-gene-0.5, maker-scaffold7963-augustus-gene-0.32, maker-scaffold7963-snap-gene-0.43, maker-scaffold7968-augustus-gene-1.33, maker-scaffold7989-snap-gene-0.49, maker-scaffold8012-augustus-gene-1.37, maker-scaffold8018-augustus-gene-0.34, maker-scaffold8020-augustus-gene-0.20, maker-scaffold8020-snap-gene-0.29, maker-scaffold8089-augustus-gene-0.48, maker-scaffold8095-snap-gene-0.41, maker-scaffold8130-augustus-gene-0.9, maker-scaffold815-augustus-gene-1.38, maker-scaffold8157-augustus-gene-0.20, maker-scaffold816-augustus-gene-1.47, maker-scaffold8182-snap-gene-0.16, maker-scaffold8186-augustus-gene-0.42, maker-scaffold82-snap-gene-1.26, maker-scaffold8230-augustus-gene-0.12, maker-scaffold8240-augustus-gene-0.22,
maker-scaffold8242-snap-gene-0.9, maker-scaffold826-snap-gene-0.36, maker-scaffold8270-augustus-gene-0.41, maker-scaffold828-augustus-gene-0.58, maker-scaffold8295-snap-gene-0.27, maker-scaffold8308-augustus-gene-0.3, maker-scaffold8322-snap-gene-0.26, maker-scaffold8328-snap-gene-0.32, maker-scaffold837-augustus-gene-0.19, maker-scaffold838-snap-gene-0.23, maker-scaffold8398-snap-gene-0.40, maker-scaffold8398-snap-gene-0.43, maker-scaffold8403-augustus-gene-0.38, maker-scaffold8438-augustus-gene-0.27, maker-scaffold8438-augustus-gene-1.30, maker-scaffold8444-augustus-gene-0.35, maker-scaffold8444-snap-gene-1.25, maker-scaffold8457-snap-gene-0.28, maker-scaffold8463-snap-gene-0.58, maker-scaffold8466-augustus-gene-0.42, maker-scaffold8466-snap-gene-0.49, maker-scaffold848-snap-gene-1.50, maker-scaffold8526-snap-gene-0.12, maker-scaffold8538-augustus-gene-0.24, maker-scaffold8554-snap-gene-0.39,
maker-scaffold8568-augustus-gene-0.8, maker-scaffold857-snap-gene-0.31, maker-scaffold8574-snap-gene-0.18, maker-scaffold8596-augustus-gene-0.42, maker-scaffold8616-augustus-gene-0.14, maker-scaffold8623-augustus-gene-0.48, maker-scaffold8634-snap-gene-0.1, maker-scaffold8644-augustus-gene-0.20, maker-scaffold8654-augustus-gene-0.19, maker-scaffold867-snap-gene-0.48, maker-scaffold8713-snap-gene-0.31, maker-scaffold8756-augustus-gene-0.12, maker-scaffold8765-augustus-gene-0.24, maker-scaffold8772-augustus-gene-0.17, maker-scaffold8796-augustus-gene-0.29, maker-scaffold880-snap-gene-1.33, maker-scaffold8810-augustus-gene-1.9, maker-scaffold8816-augustus-gene-0.32, maker-scaffold882-augustus-gene-1.47, maker-scaffold883-augustus-gene-1.37, maker-scaffold884-snap-gene-1.21, maker-scaffold8859-snap-gene-1.28, maker-scaffold8860-snap-gene-0.34, maker-scaffold887-snap-gene-0.19, maker-scaffold89-augustus-gene-0.26,
maker-scaffold8951-augustus-gene-0.24, maker-scaffold8957-snap-gene-0.14, maker-scaffold8987-augustus-gene-0.15, maker-scaffold90-augustus-gene-1.46, maker-scaffold90-augustus-gene-1.51, maker-scaffold90-snap-gene-0.52, maker-scaffold9006-augustus-gene-0.24, maker-scaffold9015-snap-gene-0.40, maker-scaffold9069-augustus-gene-0.27, maker-scaffold907-snap-gene-0.36, maker-scaffold9143-snap-gene-0.49, maker-scaffold9144-augustus-gene-0.15, maker-scaffold9168-augustus-gene-0.16, maker-scaffold9171-snap-gene-0.23, maker-scaffold9237-augustus-gene-0.31, maker-scaffold926-augustus-gene-1.12, maker-scaffold9276-snap-gene-0.39, maker-scaffold9280-augustus-gene-0.17, maker-scaffold9365-augustus-gene-0.38, maker-scaffold937-augustus-gene-0.39, maker-scaffold937-augustus-gene-0.45, maker-scaffold941-augustus-gene-1.29, maker-scaffold942-augustus-gene-2.37, maker-scaffold9464-augustus-gene-0.14, maker-scaffold9539-augustus-gene-0.43,
maker-scaffold957-snap-gene-0.46, maker-scaffold9577-snap-gene-0.10, maker-scaffold960-snap-gene-0.32, maker-scaffold960-snap-gene-1.35, maker-scaffold968-snap-gene-0.32, maker-scaffold9699-snap-gene-0.20, maker-scaffold973-augustus-gene-2.23, maker-scaffold9734-augustus-gene-0.9, maker-scaffold976-snap-gene-0.6, maker-scaffold9768-augustus-gene-0.33, maker-scaffold977-snap-gene-0.39, maker-scaffold988-augustus-gene-1.42, maker-scaffold9896-augustus-gene-1.37, maker-scaffold99-augustus-gene-2.31, maker-scaffold9926-snap-gene-0.63, maker-scaffold9952-augustus-gene-0.12, maker-scaffold9975-snap-gene-0.52, snap_masked-C8386517-abinit-gene-0.1, snap_masked-C8454555-abinit-gene-0.0, snap_masked-C8506019-abinit-gene-0.1, snap_masked-scaffold10297-abinit-gene-0.16, snap_masked-scaffold10538-abinit-gene-0.12, snap_masked-scaffold1084-abinit-gene-1.15, snap_masked-scaffold1084-abinit-gene-1.25, snap_masked-scaffold1098-abinit-gene-1.18,
snap_masked-scaffold1122-abinit-gene-0.8, snap_masked-scaffold11490-abinit-gene-0.9, snap_masked-scaffold1152-abinit-gene-2.21, snap_masked-scaffold1219-abinit-gene-0.18, snap_masked-scaffold1281-abinit-gene-2.26, snap_masked-scaffold12892-abinit-gene-0.16, snap_masked-scaffold1298-abinit-gene-1.13, snap_masked-scaffold1383-abinit-gene-1.4, snap_masked-scaffold1434-abinit-gene-1.3, snap_masked-scaffold15274-abinit-gene-0.3, snap_masked-scaffold1543-abinit-gene-0.27, snap_masked-scaffold15525-abinit-gene-0.6, snap_masked-scaffold1575-abinit-gene-0.7, snap_masked-scaffold1603-abinit-gene-0.22, snap_masked-scaffold1639-abinit-gene-0.13, snap_masked-scaffold19415-abinit-gene-0.2, snap_masked-scaffold1946-abinit-gene-0.26, snap_masked-scaffold1977-abinit-gene-0.8, snap_masked-scaffold1979-abinit-gene-1.15, snap_masked-scaffold1980-abinit-gene-0.21, snap_masked-scaffold1994-abinit-gene-0.26, snap_masked-scaffold202-abinit-gene-2.29, snap_masked-scaffold203-abinit-gene-0.24, snap_masked-scaffold2116-abinit-gene-1.17, snap_masked-scaffold2155-abinit-gene-2.12,
snap_masked-scaffold2205-abinit-gene-1.25, snap_masked-scaffold2296-abinit-gene-0.26, snap_masked-scaffold2371-abinit-gene-0.25, snap_masked-scaffold2371-abinit-gene-0.32, snap_masked-scaffold2617-abinit-gene-0.36, snap_masked-scaffold2638-abinit-gene-0.23, snap_masked-scaffold2804-abinit-gene-1.7, snap_masked-scaffold282-abinit-gene-1.23, snap_masked-scaffold2847-abinit-gene-3.12, snap_masked-scaffold3007-abinit-gene-1.24, snap_masked-scaffold3197-abinit-gene-0.26, snap_masked-scaffold3258-abinit-gene-0.15, snap_masked-scaffold3284-abinit-gene-0.13, snap_masked-scaffold3423-abinit-gene-1.3, snap_masked-scaffold346-abinit-gene-2.24, snap_masked-scaffold3460-abinit-gene-2.11, snap_masked-scaffold3463-abinit-gene-0.12, snap_masked-scaffold3538-abinit-gene-0.14, snap_masked-scaffold3553-abinit-gene-0.8, snap_masked-scaffold3785-abinit-gene-0.29, snap_masked-scaffold3818-abinit-gene-1.22, snap_masked-scaffold3958-abinit-gene-1.13, snap_masked-scaffold3971-abinit-gene-0.41, snap_masked-scaffold399-abinit-gene-1.17, snap_masked-scaffold4270-abinit-gene-1.7,
snap_masked-scaffold4531-abinit-gene-0.18, snap_masked-scaffold460-abinit-gene-0.16, snap_masked-scaffold4654-abinit-gene-0.11, snap_masked-scaffold4747-abinit-gene-0.9, snap_masked-scaffold4768-abinit-gene-0.9, snap_masked-scaffold5032-abinit-gene-0.11, snap_masked-scaffold523-abinit-gene-0.3, snap_masked-scaffold5472-abinit-gene-1.5, snap_masked-scaffold570-abinit-gene-0.20, snap_masked-scaffold5714-abinit-gene-1.21, snap_masked-scaffold5803-abinit-gene-0.21, snap_masked-scaffold5841-abinit-gene-3.12, snap_masked-scaffold59-abinit-gene-0.13, snap_masked-scaffold5931-abinit-gene-0.15, snap_masked-scaffold6023-abinit-gene-1.19, snap_masked-scaffold6072-abinit-gene-0.16, snap_masked-scaffold628-abinit-gene-0.17, snap_masked-scaffold6382-abinit-gene-0.11, snap_masked-scaffold6383-abinit-gene-1.25, snap_masked-scaffold6492-abinit-gene-0.42, snap_masked-scaffold7048-abinit-gene-0.23, snap_masked-scaffold7388-abinit-gene-0.26, snap_masked-scaffold7787-abinit-gene-0.8, snap_masked-scaffold7922-abinit-gene-1.17, snap_masked-scaffold806-abinit-gene-0.11,
snap_masked-scaffold808-abinit-gene-0.11, snap_masked-scaffold8181-abinit-gene-1.12, snap_masked-scaffold8574-abinit-gene-0.9, snap_masked-scaffold884-abinit-gene-0.17, snap_masked-scaffold9112-abinit-gene-0.16
